RNA processing > RNA 3'-end processing > mRNA polyadenylation > Cleavage Factor II (CF-IIm) complex > component Pcf11
Daucus carota, MapMan bin assignment (PLAZA 5.0)

Identifier: 16.3.1.5.2
Parent bin: RNA processing > RNA 3'-end processing > mRNA polyadenylation > Cleavage Factor II (CF-IIm) complex

Genes assigned to this bin (2):
- DCAR_008129
- DCAR_020777
